NAD(+) biosynthesis in Rhodococcus koreensis

Class: Cofactor biosynthesis. Proteins placed by automatic annotation (unreviewed entries).

Sub-pathway: iminoaspartate from L-aspartate (oxidase route)
Step 1 of 1: L-aspartate oxidase (EC 1.4.3.16). Genes: SAMN04490239_8448 (A0A1H5B1M4)
  L-aspartate + O2 = iminosuccinate + H2O2 [RHEA:25876]

Sub-pathway: nicotinate D-ribonucleotide from nicotinate
Step 1 of 1: nicotinate phosphoribosyltransferase (EC 6.3.4.21). Genes: SAMN04490239_8041 (A0A1H5A940)
  5-phospho-alpha-D-ribose 1-diphosphate + nicotinate + ATP + H2O = nicotinate beta-D-ribonucleotide + ADP + phosphate + diphosphate [RHEA:36163]

Sub-pathway: quinolinate from L-kynurenine
Step 2 of 3: kynureninase (EC 3.7.1.3). Genes: SAMN04490239_7686 (A0A1H4ZH29)
  L-kynurenine + H2O = anthranilate + L-alanine + H(+) [RHEA:16813]
  3-hydroxy-L-kynurenine + H2O = 3-hydroxyanthranilate + L-alanine + H(+) [RHEA:25143]

Sub-pathway: quinolinate from iminoaspartate
Step 1 of 1: quinolinate synthase (EC 2.5.1.72). Genes: nadA (SAMN04490239_8447, A0A1H5AZY6)
  iminosuccinate + dihydroxyacetone phosphate = quinolinate + phosphate + 2 H2O + H(+) [RHEA:25888]

Sub-pathway: nicotinate D-ribonucleotide from quinolinate
Step 1 of 1: nicotinate-nucleotide diphosphorylase (carboxylating) (EC 2.4.2.19). Genes: SAMN04490239_8449 (A0A1H5B1X5)
  nicotinate beta-D-ribonucleotide + CO2 + diphosphate = quinolinate + 5-phospho-alpha-D-ribose 1-diphosphate + 2 H(+) [RHEA:12733]

Sub-pathway: deamido-NAD(+) from nicotinate D-ribonucleotide
Step 1 of 1: nicotinate-nucleotide adenylyltransferase (EC 2.7.7.18). Genes: nadD (SAMN04490239_8183, A0A1H5AI85)
  nicotinate beta-D-ribonucleotide + ATP + H(+) = deamido-NAD(+) + diphosphate [RHEA:22860]

Sub-pathway: NAD(+) from deamido-NAD(+) (ammonia route)
Step 1 of 1: NAD(+) synthase (EC 6.3.1.5). Genes: nadE (SAMN04490239_2431, A0A1H4NT62)
  deamido-NAD(+) + NH4(+) + ATP = AMP + diphosphate + NAD(+) + H(+) [RHEA:21188]
